Acetyl-CoA biosynthesis in Treponema rectale

Class: Metabolic intermediate biosynthesis. Proteins placed by automatic annotation (unreviewed entries).

Sub-pathway: acetyl-CoA from acetate
Step 1 of 2: acetate kinase (EC 2.7.2.1). Genes: ackA (HNP77_001535, A0A840SGY2)
  acetate + ATP = acetyl phosphate + ADP [RHEA:11352]
